MapMan bin: Nutrient uptake > nitrogen assimilation > nitrate assimilation
Species: Oryza sativa Kitaake
Database: MapMan bin assignment (PLAZA 5.0)
Identifier: 25.1.3
Parent bin: Nutrient uptake > nitrogen assimilation
Child terms with annotated genes: Nutrient uptake > nitrogen assimilation > nitrate assimilation > nitrate reductase (3); Nutrient uptake > nitrogen assimilation > nitrate assimilation > nitrite reductase (2)

Nutrient uptake > nitrogen assimilation > nitrate assimilation > nitrate reductase (3):
OsKitaake02g348600 OsKitaake08g181900 OsKitaake08g181700

Nutrient uptake > nitrogen assimilation > nitrate assimilation > nitrite reductase (2):
- OsKitaake02g345100
- OsKitaake01g166500
